One subsystem of EMBL GEMs Paenibacillus fonticola DSM 21315, a genome-scale metabolic model of Paenibacillus fonticola DSM 21315: 25 reactions and 28 genes.
The model file names no subsystems; reactions are grouped by the subsystem or pathway that their identifiers have in BiGG, VMH, KEGG or MetaCyc, so a group may be only a fragment of its pathway.

- S-Adenosyl-L-methionine + H+ => S-Adenosylmethioninamine + CO2 in the cytosol. Adenosylmethionine decarboxylase (EC 4.1.1.50), encoded by WP_019638266.1 or WP_019639310.1.
- S-Adenosylmethioninamine + Putrescine => 5-Methylthioadenosine + H+ + Spermidine in the cytosol. Spermidine synthase (EC 2.5.1.16), encoded by WP_019637108.1 or WP_026342449.1.
- 5-Methylthioadenosine + H2O => 5-Methylthio-D-ribose + Adenine in the cytosol. Methylthioadenosine nucleosidase (EC 3.2.2.9), encoded by WP_019636087.1.
- 5-Methylthio-D-ribose + ATP => ADP + H+ + 5-Methylthio-5-deoxy-D-ribose 1-phosphate in the cytosol. 5-methylthioribose kinase (EC 2.7.1.100), encoded by WP_019638374.1.
- 5-Methylthio-5-deoxy-D-ribose 1-phosphate <=> 5-Methylthio-5-deoxy-D-ribulose 1-phosphate in the cytosol. 5-methylthioribose-1-phosphate isomerase (EC 5.3.1.23), encoded by WP_019638375.1.
- 5-Methylthio-5-deoxy-D-ribulose 1-phosphate => H2O + 2,3-diketo-5-methylthio-1-phosphopentane in the cytosol. 5-Methylthio-5-deoxy-D-ribulose 1-phosphate dehydratase (EC 4.2.1.109), encoded by WP_019640089.1.
- 2 ATP + L-Glutamine + H2O + Bicarbonate => 2 ADP + Carbamoyl phosphate + L-Glutamate + 2 H+ + Phosphate in the cytosol. Carbamoyl-phosphate synthase (glutamine-hydrolysing) (EC 6.3.5.5), encoded by WP_019636207.1 and WP_019636208.1.
- Carbamoyl phosphate + Ornithine <=> L-Citrulline + H+ + Phosphate in the cytosol. Ornithine carbamoyltransferase (EC 2.1.3.3), encoded by WP_019635637.1.
- L-Aspartate + ATP + L-Citrulline => AMP + N(omega)-(L-Arginino)succinate + H+ + Diphosphate in the cytosol. Argininosuccinate synthase (EC 6.3.4.5), encoded by WP_019635638.1.
- N(omega)-(L-Arginino)succinate <=> L-Arginine + Fumarate in the cytosol. Argininosuccinate lyase (EC 4.3.2.1), encoded by WP_019635640.1.
- L-Arginine + H+ => Agmatine + CO2 in the cytosol. Arginine decarboxylase (EC 4.1.1.19), encoded by WP_026342065.1.
- Agmatine + H2O => Putrescine + Urea in the cytosol. Agmatinase (EC 3.5.3.11), encoded by WP_019639944.1.
- Acetyl-CoA + L-Glutamate => N-Acetyl-L-glutamate + CoA + H+ in the cytosol. N-acetylglutamate synthase (EC 2.3.1.1), encoded by WP_019635634.1 or WP_019636314.1.
- N-Acetyl-L-glutamate + ATP => N-Acetyl-L-glutamyl 5-phosphate + ADP in the cytosol. Acetylglutamate kinase (EC 2.7.2.8), encoded by WP_019635635.1.
- N-Acetyl-L-glutamate 5-semialdehyde + NADP+ + Phosphate <=> N-Acetyl-L-glutamyl 5-phosphate + H+ + NADPH in the cytosol. N-acetyl-g-glutamyl-phosphate reductase (EC 1.2.1.38), encoded by WP_019635633.1.
- N2-Acetyl-L-ornithine + 2-Oxoglutarate <=> N-Acetyl-L-glutamate 5-semialdehyde + L-Glutamate in the cytosol. Acetylornithine transaminase (EC 2.6.1.11), encoded by WP_019635636.1 or WP_026342000.1.
- ATP + L-Glutamate => ADP + L-Glutamate 5-phosphate in the cytosol. Glutamate 5-kinase (EC 2.7.2.11), encoded by WP_019640084.1.
- L-Glutamate 5-phosphate + H+ + NADPH => L-Glutamate 5-semialdehyde + NADP+ + Phosphate in the cytosol. Glutamate-5-semialdehyde dehydrogenase (EC 1.2.1.41), encoded by WP_019640085.1.
- L-Glutamate 5-semialdehyde => 1-Pyrroline-5-carboxylate + H+ + H2O in the cytosol. L-glutamate 5-semialdehyde dehydratase (spontaneous), spontaneous (no gene).
- 1-Pyrroline-5-carboxylate + 2 H+ + NADPH => NADP+ + L-Proline in the cytosol. Pyrroline-5-carboxylate reductase (EC 1.5.1.2), encoded by WP_019636789.1 or WP_019640086.1.
- L-Glutamate + 2-keto-4-methylthiobutyrate => 2-Oxoglutarate + L-Methionine in the cytosol. 2-keto-4-methylthiobutyrate transamination (EC 2.6.1.5, 2.6.1.57), encoded by WP_019636454.1.
- 4-Aminobutanoate + 2-Oxoglutarate => L-Glutamate + Succinic semialdehyde in the cytosol. 4-aminobutyrate transaminase (EC 2.6.1.19), encoded by WP_026342000.1.
- H+ + NADH + Succinic semialdehyde <=> Gamma-hydroxybutyrate + NAD+ in the cytosol. Gamma-hydroxybutyrate dehydrogenase (NADH) (EC 1.1.1.61), no gene assigned.
- H2O + NAD+ + Succinic semialdehyde => 2 H+ + NADH + Succinate in the cytosol. Succinate-semialdehyde dehydrogenase (NAD) (EC 1.2.1.24), encoded by WP_019638470.1.
- Ornithine => Ammonium + L-Proline in the cytosol. Ornithine cyclodeaminase (EC 4.3.1.12), encoded by WP_019640713.1.

Subsystem: Arginine and proline metabolism